Pathway: Phagosome - Bos javanicus (banteng)
KEGG pathway bjv04145
Organism: Bos javanicus (banteng) (Eukaryotes > Animals > Mammals > Artiodactyla)
Projected from a reference pathway through KEGG orthologs, so not all of it need apply to this organism.
Only part of this genome's gene assignments is listed here.
Class: Cellular Processes > Transport and catabolism

[Interactions and regulation (reference wiring, genes placed by orthology)]
  The complex of EEA1 + RAB5A/RAB5B/RAB5C binds PIK3C3.
  The complex of DYNC1H1/DYNC1I1/DYNC1I2 + RAB7A/RAB7B + RILP binds TUBB2A group (TUBB2A, TUBB, TUBB6, TUBB4A, TUBB4B, TUBB1, 133236780 [TUBB], 133240301 [TUBB]).

[Genes]
  PIK3C3 (133237490): phosphatidylinositol 3-kinase [K00914; EC 2.7.1.137]
  PIKFYVE (133227930): 1-phosphatidylinositol-3-phosphate 5-kinase [K00921; EC 2.7.1.150]
  PIK3CD (133227815): phosphatidylinositol-4,5-bisphosphate 3-kinase catalytic subunit alpha/beta/delta [K00922; EC 2.7.1.153]
  PIK3CA (133246704): phosphatidylinositol-4,5-bisphosphate 3-kinase catalytic subunit alpha/beta/delta [K00922; EC 2.7.1.153]
  PIK3CB (133249688): phosphatidylinositol-4,5-bisphosphate 3-kinase catalytic subunit alpha/beta/delta [K00922; EC 2.7.1.153]
  CTSB (133252420): cathepsin B [K01363; EC 3.4.22.1]
  CTSL (133252996): cathepsin L [K01365; EC 3.4.22.15]
  CTSS (133241974): cathepsin S [K01368; EC 3.4.22.27]
  CTSK (133241765): cathepsin K [K01371; EC 3.4.22.38]
  MMP8 (133261599): matrix metalloproteinase-8 (neutrophil collagenase) [K01402; EC 3.4.24.34]
  DNM3 (133227744): dynamin 1/3 [K01528; EC 3.6.5.5]
  DNM1 (133257581): dynamin 1/3 [K01528; EC 3.6.5.5]
  133259226: V-type H+-transporting ATPase subunit H [K02144]
  ATP6V1H (133260421): V-type H+-transporting ATPase subunit H [K02144]
  ATP6V0D1 (133230321): V-type H+-transporting ATPase subunit d [K02146]
  ATP6V0D2 (133260759): V-type H+-transporting ATPase subunit d [K02146]
  ATP6V1B2 (133252854): V-type H+-transporting ATPase subunit B [K02147]
  ATP6V1B1 (133256845): V-type H+-transporting ATPase subunit B [K02147]
  ATP6V1C2 (133257447): V-type H+-transporting ATPase subunit C [K02148]
  ATP6V1C1 (133260650): V-type H+-transporting ATPase subunit C [K02148]
  ATP6V1D (133254855): V-type H+-transporting ATPase subunit D [K02149]
  ATP6V1E1 (133248348): V-type H+-transporting ATPase subunit E [K02150]
  ATP6V1E2 (133256967): V-type H+-transporting ATPase subunit E [K02150]
  ATP6V1F (133246398): V-type H+-transporting ATPase subunit F [K02151]
  ATP6V1G2 (133236912): V-type H+-transporting ATPase subunit G [K02152]
  ATP6V1G1 (133253202): V-type H+-transporting ATPase subunit G [K02152]
  ATP6V0E1 (133233430): V-type H+-transporting ATPase subunit e [K02153]
  ATP6V0E2 (133246627): V-type H+-transporting ATPase subunit e [K02153]
  ATP6V0A2 (133228755): V-type H+-transporting ATPase subunit a [K02154]
  ATP6V0A1 (133232455): V-type H+-transporting ATPase subunit a [K02154]
  TCIRG1 (133241553): V-type H+-transporting ATPase subunit a [K02154]
  ATP6V0A4 (133246475): V-type H+-transporting ATPase subunit a [K02154]
  PIK3R1 (133233505): phosphoinositide-3-kinase regulatory subunit alpha/beta/delta [K02649]
  PIK3R3 (133244661): phosphoinositide-3-kinase regulatory subunit alpha/beta/delta [K02649]
  PIK3R2 (133250392): phosphoinositide-3-kinase regulatory subunit alpha/beta/delta [K02649]
  ATP6V0B (133244691): V-type H+-transporting ATPase 21kDa proteolipid subunit [K03661]
  C3 (133250787): complement component 3 [K03990]
  CD14 (133251362): monocyte differentiation antigen CD14 [K04391]
  CFTR (133246083): cystic fibrosis transmembrane conductance regulator [K05031; EC 5.6.1.6]
  TLR1 (133249459): toll-like receptor 1 [K05398]
  TAP1 (133236068): ATP-binding cassette, subfamily B (MDR/TAP), member 2 [K05653; EC 7.4.2.14]
  TAP2 (133236069): ATP-binding cassette, subfamily B (MDR/TAP), member 3 [K05654; EC 7.4.2.14]
  ACTG1 (133232765): actin beta/gamma 1 [K05692]
  ACTB (133238783): actin beta/gamma 1 [K05692]
  ITGB1 (133259024): integrin beta 1 [K05719]
  SYK (133253070): spleen tyrosine kinase [K05855; EC 2.7.10.2]
  ITGAM (133238534): integrin alpha M [K06461]
  133237855: low affinity immunoglobulin gamma Fc receptor III [K06463]
  ITGB2 (133251210): integrin beta 2 [K06464]
  ITGA2 (133233601): integrin alpha 2 [K06481]
  ITGA5 (133247262): integrin alpha 5 [K06484]
  ITGAV (133257476): integrin alpha V [K06487]
  ITGB3 (133232606): integrin beta 3 [K06493]
  133242904: CD63 antigen [K06497]
  CD63 (133247740): CD63 antigen [K06497]
  FCGR1A (133242139): high affinity immunoglobulin gamma Fc receptor I [K06498]
  LAMP2 (133242436): lysosomal-associated membrane protein 1/2 [K06528]
  LAMP1 (133258648): lysosomal-associated membrane protein 1/2 [K06528]
  MSR1 (133239928): macrophage scavenger receptor 1 [K06558]
  MRC2 (133232612): mannose receptor, C type [K06560]
  PLA2R1 (133235113): mannose receptor, C type [K06560]
  MRC1 (133259112): mannose receptor, C type [K06560]
  133250740: C-type lectin domain family 4 member L/M [K06563]
  ITGB5 (133244090): integrin beta 5 [K06588]
  133236780: tubulin beta [K07375]
  TUBB2A (133236784): tubulin beta [K07375]
  TUBB (133236932): tubulin beta [K07375]
  TUBB6 (133237671): tubulin beta [K07375]
  133240301: tubulin beta [K07375]
  TUBB4A (133250794): tubulin beta [K07375]
  TUBB4B (133257831): tubulin beta [K07375]
  TUBB1 (133259468): tubulin beta [K07375]
  RAC2 (133247934): Ras-related C3 botulinum toxin substrate 2 [K07860]
  RAB27A (133256264): Ras-related protein Rab-27A [K07885]
  RAB27B (133237767): Ras-related protein Rab-27B [K07886]
  RAB5A (133252658): Ras-related protein Rab-5A [K07887]
  RAB5B (133247730): Ras-related protein Rab-5B [K07888]
  RAB5C (133232449): Ras-related protein Rab-5C [K07889]
  RAB7A (133235591): Ras-related protein Rab-7A [K07897; EC 3.6.5.2]
  RAB7B (133227502): Ras-related protein Rab-7B [K07898]
  133230095: cytochrome b-245, alpha polypeptide [K08009]
  NCF2 (133228082): neutrophil cytosolic factor 2 [K08010]
  CALR (133250573): calreticulin [K08057]
  PIK3R4 (133252296): phosphoinositide-3-kinase, regulatory subunit 4 [K08333; EC 2.7.11.1]
  BECN2 (133227416): beclin [K08334]
  BECN1 (133232484): beclin [K08334]
  ATG12 (133255546): ubiquitin-like protein ATG12 [K08336]
  ATG7 (133235518): ubiquitin-like modifier-activating enzyme ATG7 [K08337]
  GABARAPL2 (133229973): GABA(A) receptor-associated protein [K08341]
  GABARAP (133232047): GABA(A) receptor-associated protein [K08341]
  GABARAPL1 (133248132): GABA(A) receptor-associated protein [K08341]
  ATG4A (133243024): cysteine protease ATG4 [K08342; EC 3.4.22.-]
  ATG4C (133244490): cysteine protease ATG4 [K08342; EC 3.4.22.-]
  ATG4B (133245006): cysteine protease ATG4 [K08342; EC 3.4.22.-]
  ATG4D (133250658): cysteine protease ATG4 [K08342; EC 3.4.22.-]
  ATG3 (133233675): ubiquitin-like-conjugating enzyme ATG3 [K08343]
  STX7 (133254030): syntaxin 7 [K08488]
  STX18 (133249840): syntaxin 18 [K08492]
  SNAP23 (133256119): synaptosomal-associated protein 23 [K08508]
  VAMP7 (133242754): vesicle-associated membrane protein 7 [K08515]
  SEC22B (133242816): vesicle transport protein SEC22 [K08517]
  OLR1 (133248134): oxidised low-density lipoprotein receptor 1 [K08763]
  SEC61B (133252831): protein transport protein SEC61 subunit beta [K09481]
  133240519: pulmonary surfactant-associated protein A [K10067]
  CLEC7A (133248137): C-type lectin domain family 7 member A [K10074]
  FCN3 (133256361): ficolin [K10104]
  133257770: ficolin [K10104]
  TLR2 (133228496): toll-like receptor 2 [K10159]
  TLR6 (133249458): toll-like receptor 6 [K10169]
  DYNC1H1 (133234607): dynein cytoplasmic 1 heavy chain [K10413]
  DYNC1I1 (133245852): dynein cytoplasmic 1 intermediate chain [K10415]
  DYNC1I2 (133258588): dynein cytoplasmic 1 intermediate chain [K10415]
  DYNLL1 (133228950): dynein light chain 1, cytoplasmic [K10418]
  133242998: dynein light chain 1, cytoplasmic-like [K10418]
  133256740: dynein light chain 1, cytoplasmic-like [K10418]
  133259930: dynein light chain 1, cytoplasmic-like [K10418]
  DYNLRB2 (133229990): dynein light chain roadblock-type [K10419]
  DYNLRB1 (133259631): dynein light chain roadblock-type [K10419]
  133240106: dynein light chain Tctex-type 1/3 [K10420]
  DYNLT3 (133243488): dynein light chain Tctex-type 1/3 [K10420]
  DYNLT1 (133254233): dynein light chain Tctex-type 1/3 [K10420]
  DCTN3 (133252944): dynactin 3 [K10425]
  DCTN4 (133251498): dynactin 4 [K10426]
  DCTN6 (133239956): dynactin 6 [K10428]
  SEC61A1 (133235599): protein transport protein SEC61 subunit alpha [K10956]
  SEC61A2 (133258946): protein transport protein SEC61 subunit alpha [K10956]
  ANPEP (133234193): aminopeptidase N [K11140; EC 3.4.11.2]
  HGS (133232754): hepatocyte growth factor-regulated tyrosine kinase substrate [K12182]
  EEA1 (133247222): early endosome antigen 1 [K12478]
  NOS1 (133228866): nitric-oxide synthase, brain [K13240; EC 1.14.13.39]
  STX4 (133238521): syntaxin 4 [K13502]
  VAMP2 (133231415): vesicle-associated membrane protein 2 [K13504]
  STX12 (133232269): syntaxin 12/13 [K13813]
  CORO1A (133238440): coronin-1A [K13882]
  RILP (133231903): Rab-interacting lysosomal protein [K13883]
  MARCO (133261193): macrophage receptor with collagenous structure [K13884]
  SCARB1 (133228749): scavenger receptor class B, member 1 [K13885]
  ACTR1A (133239340): centractin [K16575]
  ACTR1B (133256700): centractin [K16575]
  ACTR10 (133254760): actin-related protein 10 [K16576]
  THBS1 (133256039): thrombospondin 1 [K16857]
  LTF (133235473): lactotransferrin [K17283; EC 3.4.21.-]
  ATG16L1 (133244900): autophagy-related protein 16-1 [K17890]
  RUBCN (133244204): run domain Beclin-1 interacting and cysteine-rich containing protein [K19330]
  OSBPL1A (133237560): oxysterol-binding protein-related protein 1/2 [K20174]
  OSBPL2 (133259440): oxysterol-binding protein-related protein 1/2 [K20174]
  VPS11 (133261833): vacuolar protein sorting-associated protein 11 [K20179]
  VPS16 (133259351): vacuolar protein sorting-associated protein 16 [K20180]
  VPS18 (133256075): vacuolar protein sorting-associated protein 18 [K20181]
  VPS33A (133228799): vacuolar protein sorting-associated protein 33A [K20182]
  VPS39 (133256113): Vam6/Vps39-like protein vacuolar protein sorting-associated protein 39 [K20183]
  VPS41 (133246328): vacuolar protein sorting-associated protein 41 [K20184]
  MON1B (133229982): vacuolar fusion protein MON1 [K20195]
  MON1A (133235720): vacuolar fusion protein MON1 [K20195]
  ATG16L2 (133226817): autophagy-related protein 16-2 [K20868]
  UVRAG (133226870): UV radiation resistance-associated gene protein [K21249]
  CYBB (133243489): NADPH oxidase 2 [K21421; EC 1.-.-.-]
  HVCN1 (133228827): voltage-gated hydrogen channel 1 [K22644]
  BPI (133259711): bactericidal permeability-increasing protein [K25374]
  CCZ1 (133238770): vacuolar fusion protein CCZ1, animal type [K27045]
  GAPVD1 (133257536): GTPase-activating protein and VPS9 domain-containing protein 1 [K27566]
